Organism: Zostera marina
Source: PlantRegMap (part 1 of 2)
Method: promoter scan with the factor's binding motif, no further support

Genes with the motif in their promoter (3667):
Zosma69g00150, Zosma37g00390, Zosma23g00120, Zosma171g00040, Zosma350g00090, Zosma2g01030, Zosma216g00320, Zosma28g00200, Zosma38g00530, Zosma38g01120, Zosma251g00370, Zosma19g00040, Zosma136g00070, Zosma107g00070, Zosma15g00400, Zosma95g00410, Zosma413g00020, Zosma63g00180, Zosma105g00280, Zosma92g00510, Zosma39g00460, Zosma202g00400, Zosma19g00100, Zosma2g00170, Zosma237g00080,
Zosma29g00540, Zosma96g00350, Zosma10g01190, Zosma38g00590, Zosma573g00020, Zosma87g00580, Zosma178g00450, Zosma212g00100, Zosma53g00690, Zosma169g00450, Zosma239g00130, Zosma29g00980, Zosma123g00150, Zosma288g00240, Zosma87g00720, Zosma122g00780, Zosma4g01010, Zosma84g00050, Zosma28g00920, Zosma2g02450, Zosma34g01330, Zosma36g00690, Zosma2g00610, Zosma375g00100, Zosma11g00890,
Zosma30g00740, Zosma105g00650, Zosma6g00520, Zosma16g01710, Zosma97g00040, Zosma4g00940, Zosma163g00100, Zosma81g01020, Zosma289g00040, Zosma248g00070, Zosma286g00160, Zosma179g00210, Zosma309g00030, Zosma9g00240, Zosma76g00070, Zosma530g00010, Zosma127g00290, Zosma13g01210, Zosma240g00180, Zosma211g00150, Zosma54g01050, Zosma304g00120, Zosma54g00770, Zosma2g01990, Zosma113g00050,
Zosma46g00320, Zosma77g00370, Zosma52g01190, Zosma224g00340, Zosma74g01240, Zosma1720g00010, Zosma34g00680, Zosma49g00500, Zosma62g00230, Zosma393g00190, Zosma116g00690, Zosma179g00040, Zosma395g00050, Zosma9g00970, Zosma74g00070, Zosma273g00040, Zosma29g01420, Zosma545g00030, Zosma289g00050, Zosma85g01120, Zosma40g00090, Zosma162g00040, Zosma269g00110, Zosma38g00100, Zosma52g00340,
Zosma203g00080, Zosma56g01550, Zosma167g00040, Zosma125g00550, Zosma164g00120, Zosma7g01730, Zosma5g00350, Zosma129g00070, Zosma96g00730, Zosma374g00180, Zosma248g00140, Zosma208g00350, Zosma48g00780, Zosma14g01090, Zosma33g01370, Zosma196g00380, Zosma82g00390, Zosma249g00170, Zosma142g00030, Zosma43g00690, Zosma45g00810, Zosma64g00480, Zosma74g00810, Zosma50g00830, Zosma277g00200,
Zosma34g00980, Zosma159g00280, Zosma1g01260, Zosma486g00170, Zosma163g00250, Zosma207g00020, Zosma699g00020, Zosma48g00590, Zosma149g00380, Zosma92g00140, Zosma573g00070, Zosma123g00010, Zosma2g03210, Zosma103g00390, Zosma221g00180, Zosma5g02300, Zosma177g00320, Zosma452g00080, Zosma1g00290, Zosma92g00030, Zosma54g01020, Zosma7g00410, Zosma194g00140, Zosma282g00020, Zosma74g00240,
Zosma107g00850, Zosma65g00250, Zosma150g00350, Zosma58g00140, Zosma29g00080, Zosma66g00740, Zosma85g00380, Zosma215g00170, Zosma182g00220, Zosma95g00440, Zosma34g00810, Zosma281g00100, Zosma25g00030, Zosma71g00340, Zosma30g00840, Zosma51g00150, Zosma137g00230, Zosma439g00020, Zosma5g02960, Zosma93g00320, Zosma192g00100, Zosma41g00770, Zosma72g00180, Zosma71g00040, Zosma143g00010,
Zosma11g00530, Zosma14g00310, Zosma87g00380, Zosma84g00200, Zosma53g00190, Zosma34g00740, Zosma125g00040, Zosma203g00330, Zosma97g00440, Zosma21g01180, Zosma14g00670, Zosma477g00020, Zosma146g00550, Zosma10g00570, Zosma202g00110, Zosma56g01230, Zosma6g01340, Zosma31g00680, Zosma161g00090, Zosma83g00600, Zosma64g00020, Zosma64g00250, Zosma107g00090, Zosma21g00470, Zosma387g00030,
Zosma34g00030, Zosma24g01330, Zosma47g00410, Zosma154g00120, Zosma37g00780, Zosma205g00380, Zosma120g00590, Zosma64g00660, Zosma303g00140, Zosma123g00710, Zosma349g00010, Zosma19g01340, Zosma241g00360, Zosma23g00040, Zosma213g00140, Zosma40g00160, Zosma20g00530, Zosma24g01170, Zosma18g00270, Zosma207g00190, Zosma172g00250, Zosma189g00490, Zosma8g01810, Zosma135g00160, Zosma15g00030,
Zosma95g00450, Zosma179g00160, Zosma43g00780, Zosma121g00160, Zosma121g00100, Zosma207g00240, Zosma5g01700, Zosma66g00270, Zosma58g00130, Zosma107g00650, Zosma82g00350, Zosma56g00410, Zosma196g00280, Zosma2g03270, Zosma171g00210, Zosma17g00240, Zosma123g00100, Zosma10g01600, Zosma4g01020, Zosma133g00200, Zosma35g00670, Zosma27g00110, Zosma379g00150, Zosma3g01680, Zosma113g00510,
Zosma37g00170, Zosma182g00300, Zosma76g00670, Zosma353g00090, Zosma91g00660, Zosma10g00600, Zosma202g00270, Zosma52g00350, Zosma172g00310, Zosma129g00110, Zosma146g00800, Zosma3g00620, Zosma87g00880, Zosma50g00130, Zosma22g00610, Zosma70g00760, Zosma1430g00010, Zosma5g02310, Zosma12g00380, Zosma306g00140, Zosma228g00240, Zosma85g01200, Zosma135g00170, Zosma89g00840, Zosma99g00350,
Zosma79g00350, Zosma125g00180, Zosma271g00270, Zosma18g00030, Zosma29g00940, Zosma1g03120, Zosma204g00010, Zosma14g00820, Zosma81g00930, Zosma33g00970, Zosma114g00700, Zosma207g00130, Zosma222g00290, Zosma6g02080, Zosma14g01630, Zosma55g00570, Zosma15g01070, Zosma99g00710, Zosma106g00220, Zosma88g00160, Zosma427g00020, Zosma41g00350, Zosma4g02100, Zosma27g00720, Zosma78g00980,
Zosma88g00440, Zosma27g00380, Zosma381g00050, Zosma10g01380, Zosma82g00840, Zosma181g00050, Zosma170g00380, Zosma10g00290, Zosma162g00030, Zosma16g00730, Zosma46g00730, Zosma192g00560, Zosma70g00820, Zosma81g00560, Zosma353g00070, Zosma79g00360, Zosma121g00260, Zosma33g01300, Zosma14g01000, Zosma85g01080, Zosma4g01140, Zosma117g00670, Zosma425g00200, Zosma345g00140, Zosma32g00150,
Zosma1g00440, Zosma70g00660, Zosma58g00530, Zosma38g00900, Zosma74g01120, Zosma87g00060, Zosma84g00210, Zosma6g01640, Zosma42g00890, Zosma1g02130, Zosma171g00330, Zosma456g00060, Zosma23g01060, Zosma223g00480, Zosma105g00220, Zosma155g00520, Zosma1g00740, Zosma462g00030, Zosma3g00120, Zosma37g00160, Zosma132g00100, Zosma85g00790, Zosma110g00250, Zosma132g00090, Zosma164g00230,
Zosma26g00050, Zosma87g00970, Zosma46g00180, Zosma3g00960, Zosma265g00170, Zosma81g00620, Zosma128g00240, Zosma440g00100, Zosma35g00500, Zosma50g00480, Zosma38g00360, Zosma107g00610, Zosma126g00230, Zosma37g00080, Zosma4g01560, Zosma93g00140, Zosma52g00410, Zosma189g00530, Zosma282g00030, Zosma2g01690, Zosma77g00190, Zosma366g00030, Zosma40g00340, Zosma17g00950, Zosma320g00100,
Zosma31g00860, Zosma115g00220, Zosma538g00030, Zosma166g00070, Zosma161g00050, Zosma14g01650, Zosma97g00580, Zosma136g00280, Zosma283g00220, Zosma335g00030, Zosma330g00090, Zosma24g00330, Zosma123g00510, Zosma208g00460, Zosma7g00400, Zosma161g00070, Zosma401g00070, Zosma292g00140, Zosma199g00170, Zosma41g00780, Zosma7g00850, Zosma344g00020, Zosma29g00950, Zosma17g00980, Zosma51g00020,
Zosma154g00500, Zosma373g00130, Zosma60g00470, Zosma291g00210, Zosma452g00120, Zosma573g00090, Zosma33g00240, Zosma106g00280, Zosma81g00890, Zosma50g00750, Zosma194g00040, Zosma159g00360, Zosma69g01000, Zosma85g00120, Zosma264g00240, Zosma181g00360, Zosma283g00080, Zosma291g00080, Zosma16g00300, Zosma4g00890, Zosma99g00020, Zosma17g00700, Zosma78g00680, Zosma47g00050, Zosma278g00210,
Zosma721g00040, Zosma1g01720, Zosma131g00110, Zosma27g01190, Zosma51g00430, Zosma61g00130, Zosma40g00100, Zosma153g00350, Zosma54g01040, Zosma114g00770, Zosma13g00830, Zosma273g00090, Zosma452g00040, Zosma43g00790, Zosma23g00180, Zosma96g00690, Zosma54g00710, Zosma96g00530, Zosma21g00630, Zosma27g01330, Zosma103g00430, Zosma97g00530, Zosma235g00270, Zosma57g00240, Zosma28g00160,
Zosma105g00750, Zosma114g00070, Zosma149g00230, Zosma146g00620, Zosma313g00290, Zosma223g00180, Zosma166g00640, Zosma222g00140, Zosma209g00440, Zosma54g00870, Zosma268g00040, Zosma388g00100, Zosma7g01100, Zosma48g00370, Zosma14g00050, Zosma50g00280, Zosma136g00270, Zosma24g00260, Zosma14g00060, Zosma39g00050, Zosma28g01040, Zosma345g00070, Zosma3g00360, Zosma1109g00020, Zosma109g00220,
Zosma105g00160, Zosma9g01160, Zosma145g00320, Zosma225g00150, Zosma5g02520, Zosma224g00390, Zosma17g00650, Zosma1g01610, Zosma44g00750, Zosma9g00210, Zosma107g00040, Zosma179g00110, Zosma37g00940, Zosma92g00310, Zosma67g00030, Zosma48g00190, Zosma37g01300, Zosma33g00500, Zosma124g00100, Zosma86g00700, Zosma1g03910, Zosma156g00380, Zosma294g00100, Zosma38g00030, Zosma26g01520,
Zosma11g00660, Zosma78g00430, Zosma23g00850, Zosma267g00290, Zosma107g00240, Zosma11g00230, Zosma19g01210, Zosma20g00010, Zosma4g01830, Zosma409g00100, Zosma12g00360, Zosma80g00070, Zosma278g00130, Zosma171g00490, Zosma21g00500, Zosma229g00120, Zosma23g01160, Zosma23g01490, Zosma5g01050, Zosma56g00420, Zosma27g00340, Zosma43g00900, Zosma54g01160, Zosma85g00620, Zosma165g00130,
Zosma81g00080, Zosma214g00310, Zosma168g00100, Zosma188g00240, Zosma82g00210, Zosma1109g00010, Zosma106g00150, Zosma111g00250, Zosma20g00830, Zosma14g01100, Zosma277g00090, Zosma150g00060, Zosma94g00560, Zosma48g00120, Zosma71g00430, Zosma22g01060, Zosma112g00510, Zosma158g00050, Zosma89g00350, Zosma234g00210, Zosma254g00040, Zosma273g00060, Zosma112g00600, Zosma52g01410, Zosma10g01020,
Zosma107g00840, Zosma21g00680, Zosma20g00570, Zosma13g01020, Zosma37g00350, Zosma31g01030, Zosma48g00870, Zosma85g00780, Zosma118g00340, Zosma1g03410, Zosma66g00230, Zosma42g01140, Zosma129g00260, Zosma82g00800, Zosma239g00090, Zosma21g00540, Zosma198g00010, Zosma60g00040, Zosma72g00070, Zosma271g00040, Zosma32g00210, Zosma25g00300, Zosma85g00540, Zosma27g00010, Zosma93g00910,
Zosma277g00010, Zosma32g00370, Zosma2g02630, Zosma230g00120, Zosma50g00320, Zosma3g00660, Zosma120g00450, Zosma29g01160, Zosma76g00170, Zosma264g00120, Zosma57g00380, Zosma81g00290, Zosma222g00220, Zosma160g00280, Zosma54g00850, Zosma474g00070, Zosma259g00010, Zosma93g00160, Zosma467g00050, Zosma10g00200, Zosma14g00500, Zosma256g00130, Zosma15g01770, Zosma88g00320, Zosma66g00370,
Zosma19g00710, Zosma75g00390, Zosma24g01270, Zosma145g00150, Zosma31g00770, Zosma91g00630, Zosma34g01230, Zosma107g00560, Zosma5g01170, Zosma313g00150, Zosma44g01580, Zosma230g00250, Zosma125g00100, Zosma1g02470, Zosma52g01010, Zosma4g00560, Zosma345g00130, Zosma26g01000, Zosma72g00640, Zosma21g00490, Zosma47g00250, Zosma9g00310, Zosma14g00780, Zosma5g02800, Zosma69g00420,
Zosma195g00200, Zosma109g00050, Zosma860g00020, Zosma277g00040, Zosma13g00400, Zosma58g00040, Zosma156g00210, Zosma162g00540, Zosma43g00070, Zosma234g00170, Zosma14g00320, Zosma5g00480, Zosma5g02990, Zosma3g01770, Zosma124g00240, Zosma22g00220, Zosma74g00980, Zosma200g00200, Zosma44g00950, Zosma38g00990, Zosma340g00120, Zosma18g00760, Zosma28g00280, Zosma338g00090, Zosma273g00160,
Zosma41g00110, Zosma58g00790, Zosma150g00090, Zosma29g00970, Zosma59g00450, Zosma37g00440, Zosma114g00990, Zosma27g00500, Zosma23g00890, Zosma81g00540, Zosma170g00320, Zosma113g00140, Zosma82g00780, Zosma85g00550, Zosma15g01440, Zosma1g00600, Zosma490g00060, Zosma243g00090, Zosma16g00030, Zosma122g00270, Zosma21g00920, Zosma106g00610, Zosma29g01010, Zosma6g01870, Zosma170g00340,
Zosma5g00270, Zosma21g00260, Zosma24g00620, Zosma130g00130, Zosma7g00500, Zosma26g01080, Zosma91g00140, Zosma174g00430, Zosma135g00520, Zosma29g01560, Zosma36g00450, Zosma778g00030, Zosma79g00110, Zosma85g00390, Zosma86g00180, Zosma17g01260, Zosma141g00130, Zosma6g00120, Zosma81g00830, Zosma303g00130, Zosma38g00980, Zosma101g00110, Zosma81g00210, Zosma82g00080, Zosma38g00820,
Zosma54g00670, Zosma192g00500, Zosma317g00150, Zosma52g01040, Zosma18g00600, Zosma53g00020, Zosma179g00070, Zosma292g00260, Zosma132g00520, Zosma9g01350, Zosma117g00170, Zosma4g01680, Zosma2g02250, Zosma241g00410, Zosma125g00370, Zosma77g00630, Zosma426g00020, Zosma25g00610, Zosma17g00370, Zosma9g00920, Zosma77g00890, Zosma173g00090, Zosma1058g00010, Zosma22g00820, Zosma22g01400,
Zosma89g00120, Zosma147g00130, Zosma1g01670, Zosma148g00320, Zosma95g00220, Zosma381g00040, Zosma15g01400, Zosma6g00670, Zosma228g00180, Zosma57g00250, Zosma76g00960, Zosma199g00060, Zosma31g00050, Zosma3g00810, Zosma24g00040, Zosma77g00950, Zosma56g00740, Zosma4g02090, Zosma41g01020, Zosma41g01030, Zosma23g00690, Zosma155g00060, Zosma229g00050, Zosma106g00570, Zosma30g00060,
Zosma5g02620, Zosma30g00140, Zosma201g00180, Zosma8216g00010, Zosma1g03740, Zosma14g00470, Zosma239g00280, Zosma52g00840, Zosma10g00690, Zosma55g00360, Zosma121g00310, Zosma98g00060, Zosma88g00730, Zosma40g00360, Zosma16g01440, Zosma18g00920, Zosma55g00500, Zosma14g01220, Zosma116g00810, Zosma192g00030, Zosma18g00540, Zosma4g00270, Zosma64g00880, Zosma184g00150, Zosma14g01190,
Zosma2g00280, Zosma5g01490, Zosma67g00170, Zosma68g00550, Zosma7g01690, Zosma192g00440, Zosma50g00330, Zosma35g00840, Zosma1g01350, Zosma5g02030, Zosma54g00740, Zosma75g00550, Zosma106g00580, Zosma12g00170, Zosma153g00260, Zosma99g00990, Zosma19g00150, Zosma58g00260, Zosma79g00530, Zosma36g00100, Zosma173g00080, Zosma228g00160, Zosma121g00210, Zosma184g00010, Zosma337g00020,
Zosma54g00490, Zosma54g00100, Zosma113g00490, Zosma141g00200, Zosma101g00370, Zosma288g00330, Zosma22g00960, Zosma155g00280, Zosma317g00160, Zosma104g00210, Zosma155g00040, Zosma4g00990, Zosma54g01120, Zosma29g00490, Zosma31g01490, Zosma44g01380, Zosma111g00430, Zosma121g00130, Zosma7g01450, Zosma120g00020, Zosma201g00070, Zosma25g01090, Zosma43g00980, Zosma474g00060, Zosma292g00040,
Zosma195g00040, Zosma109g00380, Zosma116g00430, Zosma42g00350, Zosma282g00150, Zosma57g00330, Zosma2g00240, Zosma24g00680, Zosma74g00860, Zosma54g00510, Zosma80g00160, Zosma166g00650, Zosma8g00360, Zosma4g00830, Zosma345g00200, Zosma133g00590, Zosma25g00700, Zosma398g00030, Zosma10g00150, Zosma52g00730, Zosma1g00860, Zosma225g00070, Zosma79g00100, Zosma78g00450, Zosma67g00460,
Zosma21g00990, Zosma41g00390, Zosma25g01440, Zosma189g00550, Zosma15g01580, Zosma1g03590, Zosma102g00120, Zosma99g00120, Zosma71g00490, Zosma280g00120, Zosma628g00030, Zosma314g00110, Zosma111g00240, Zosma193g00310, Zosma14g00850, Zosma211g00060, Zosma52g01310, Zosma52g00400, Zosma81g00110, Zosma49g00020, Zosma42g01200, Zosma42g00770, Zosma193g00290, Zosma96g00580, Zosma324g00270,
Zosma456g00050, Zosma109g00130, Zosma372g00070, Zosma11g00490, Zosma101g00830, Zosma14g00860, Zosma248g00370, Zosma59g00130, Zosma81g00790, Zosma174g00150, Zosma1g01340, Zosma273g00120, Zosma142g00150, Zosma11g00270, Zosma64g00900, Zosma105g00100, Zosma209g00410, Zosma59g00070, Zosma30g00870, Zosma39g00510, Zosma30g00120, Zosma89g00680, Zosma127g00270, Zosma177g00120, Zosma117g00530,
Zosma44g00850, Zosma37g00620, Zosma121g00120, Zosma50g00180, Zosma76g01000, Zosma315g00040, Zosma30g01050, Zosma345g00270, Zosma10g00240, Zosma4g00160, Zosma42g00050, Zosma2g00980, Zosma117g00270, Zosma784g00020, Zosma111g00380, Zosma77g00880, Zosma86g00650, Zosma18g00330, Zosma165g00280, Zosma85g01300, Zosma150g00430, Zosma31g01070, Zosma25g01390, Zosma67g00660, Zosma1g01850,
Zosma643g00040, Zosma179g00290, Zosma14g00790, Zosma287g00150, Zosma5g00810, Zosma114g00190, Zosma172g00260, Zosma209g00160, Zosma52g00540, Zosma28g00590, Zosma26g00560, Zosma69g00080, Zosma24g01440, Zosma179g00080, Zosma41g00620, Zosma27g00840, Zosma95g00550, Zosma4g02060, Zosma27g01230, Zosma101g00700, Zosma74g00120, Zosma75g00540, Zosma353g00040, Zosma42g00760, Zosma85g00530,
Zosma25g00840, Zosma29g01640, Zosma17g00910, Zosma49g00620, Zosma86g00480, Zosma121g00550, Zosma317g00050, Zosma277g00050, Zosma87g00510, Zosma116g00820, Zosma229g00030, Zosma133g00730, Zosma97g00710, Zosma17g01200, Zosma114g01010, Zosma124g00130, Zosma339g00030, Zosma207g00110, Zosma61g00010, Zosma87g00050, Zosma42g01320, Zosma185g00570, Zosma29g00640, Zosma439g00010, Zosma20g01260,
Zosma12g00230, Zosma21g00640, Zosma85g01030, Zosma160g00150, Zosma122g00040, Zosma206g00230, Zosma1g02510, Zosma203g00340, Zosma10g00450, Zosma110g00340, Zosma20g00500, Zosma4g01350, Zosma268g00070, Zosma85g01170, Zosma23g01500, Zosma106g00430, Zosma278g00040, Zosma782g00030, Zosma22g00520, Zosma234g00260, Zosma41g01180, Zosma14g01290, Zosma24g00160, Zosma74g01130, Zosma2g02030,
Zosma97g00890, Zosma70g00250, Zosma15g01410, Zosma31g00040, Zosma181g00270, Zosma11g01060, Zosma86g00360, Zosma115g00030, Zosma42g00900, Zosma234g00130, Zosma54g00930, Zosma38g01150, Zosma189g00230, Zosma10g00130, Zosma72g00700, Zosma48g00290, Zosma91g00040, Zosma3g01210, Zosma3g00400, Zosma101g00300, Zosma20g00890, Zosma31g01350, Zosma46g00590, Zosma317g00310, Zosma15g00120,
Zosma142g00240, Zosma65g00400, Zosma76g01040, Zosma12g00340, Zosma306g00250, Zosma76g00690, Zosma14g01680, Zosma99g00370, Zosma69g00600, Zosma107g00410, Zosma5g01020, Zosma3g00510, Zosma185g00490, Zosma37g00540, Zosma42g00710, Zosma44g00260, Zosma26g00450, Zosma15g01490, Zosma222g00330, Zosma158g00350, Zosma202g00520, Zosma65g00260, Zosma53g00100, Zosma49g00940, Zosma231g00120,
Zosma202g00450, Zosma30g00270, Zosma112g00410, Zosma360g00020, Zosma31g00250, Zosma32g00190, Zosma107g00880, Zosma584g00010, Zosma155g00430, Zosma323g00130, Zosma76g01080, Zosma15g01350, Zosma75g00140, Zosma32g00970, Zosma312g00030, Zosma106g00440, Zosma13g01150, Zosma26g00860, Zosma38g00090, Zosma46g00100, Zosma32g00460, Zosma40g00060, Zosma113g00590, Zosma355g00010, Zosma53g00050,
Zosma166g00770, Zosma135g00110, Zosma85g00010, Zosma56g01330, Zosma27g00460, Zosma78g00290, Zosma111g00270, Zosma452g00190, Zosma14g00260, Zosma345g00160, Zosma59g00580, Zosma32g00340, Zosma42g00620, Zosma52g00460, Zosma26g00460, Zosma4g01300, Zosma88g00070, Zosma60g00160, Zosma6g02260, Zosma133g00390, Zosma308g00030, Zosma11g00790, Zosma24g01500, Zosma8g00630, Zosma52g01430,
Zosma78g00200, Zosma189g00220, Zosma47g00500, Zosma120g00320, Zosma228g00130, Zosma323g00140, Zosma42g00040, Zosma8g01850, Zosma13g01290, Zosma54g01210, Zosma82g00330, Zosma156g00050, Zosma214g00020, Zosma151g00170, Zosma193g00230, Zosma351g00100, Zosma81g01150, Zosma20g01130, Zosma562g00030, Zosma169g00170, Zosma18g01310, Zosma56g01450, Zosma32g00630, Zosma206g00100, Zosma79g00580,
Zosma78g00360, Zosma48g00230, Zosma25g00200, Zosma185g00610, Zosma41g00380, Zosma54g00880, Zosma34g00690, Zosma107g00670, Zosma11g00900, Zosma74g00190, Zosma13g00240, Zosma30g00170, Zosma8g01260, Zosma72g00400, Zosma32g00140, Zosma1g00120, Zosma152g00140, Zosma165g00080, Zosma28g00240, Zosma249g00150, Zosma197g00140, Zosma179g00200, Zosma106g00160, Zosma118g00350, Zosma80g00080,
Zosma234g00300, Zosma241g00350, Zosma454g00050, Zosma13g01270, Zosma91g00620, Zosma38g01140, Zosma135g00260, Zosma10g01560, Zosma575g00050, Zosma66g00070, Zosma154g00390, Zosma139g00190, Zosma2g01090, Zosma75g00770, Zosma5g02940, Zosma127g00140, Zosma60g00480, Zosma109g00520, Zosma279g00130, Zosma15g00530, Zosma499g00010, Zosma221g00350, Zosma436g00040, Zosma113g00460, Zosma24g01390,
Zosma623g00050, Zosma185g00010, Zosma376g00110, Zosma345g00100, Zosma10g01170, Zosma110g00370, Zosma105g00540, Zosma169g00160, Zosma175g00160, Zosma162g00450, Zosma17g01210, Zosma25g01430, Zosma222g00040, Zosma230g00240, Zosma79g00090, Zosma50g00890, Zosma7g01470, Zosma11g00310, Zosma42g01020, Zosma149g00010, Zosma148g00310, Zosma58g00720, Zosma35g00540, Zosma122g00250, Zosma545g00070,
Zosma147g00360, Zosma189g00500, Zosma84g00260, Zosma86g00050, Zosma3g01870, Zosma18g01180, Zosma30g00790, Zosma90g00280, Zosma120g00130, Zosma17g00760, Zosma373g00060, Zosma1g02730, Zosma174g00480, Zosma103g00730, Zosma180g00190, Zosma22g00270, Zosma83g00330, Zosma244g00090, Zosma52g00710, Zosma357g00050, Zosma2g00910, Zosma93g00340, Zosma56g00870, Zosma32g00930, Zosma26g00070,
Zosma24g00810, Zosma78g00420, Zosma25g01490, Zosma67g00540, Zosma16g00370, Zosma288g00020, Zosma96g00570, Zosma5g00490, Zosma5g02640, Zosma34g00130, Zosma89g00930, Zosma129g00320, Zosma52g01060, Zosma118g00400, Zosma78g00670, Zosma7g01600, Zosma332g00030, Zosma15g00640, Zosma2g00920, Zosma57g00510, Zosma237g00230, Zosma5g01900, Zosma1g01680, Zosma290g00120, Zosma8g01570,
Zosma146g00500, Zosma291g00170, Zosma39g00650, Zosma132g00300, Zosma122g00190, Zosma77g00260, Zosma146g00630, Zosma95g00210, Zosma5g02290, Zosma59g00830, Zosma222g00160, Zosma493g00020, Zosma397g00140, Zosma237g00370, Zosma65g00800, Zosma81g01040, Zosma177g00220, Zosma206g00050, Zosma418g00170, Zosma86g00420, Zosma47g00570, Zosma2g02410, Zosma12g00470, Zosma91g00910, Zosma43g00250,
Zosma38g00210, Zosma166g00060, Zosma32g01000, Zosma190g00010, Zosma146g00390, Zosma64g00210, Zosma470g00010, Zosma65g00310, Zosma114g00040, Zosma199g00320, Zosma59g00550, Zosma60g00610, Zosma133g00570, Zosma243g00130, Zosma249g00200, Zosma307g00190, Zosma23g00380, Zosma2g01370, Zosma13g00230, Zosma192g00070, Zosma383g00080, Zosma6g00020, Zosma101g00150, Zosma256g00110, Zosma287g00060,
Zosma148g00360, Zosma253g00070, Zosma101g00660, Zosma4g00930, Zosma383g00070, Zosma81g00140, Zosma294g00190, Zosma4g00120, Zosma205g00060, Zosma120g00710, Zosma28g00530, Zosma350g00100, Zosma1g01580, Zosma50g00260, Zosma122g00730, Zosma135g00410, Zosma123g00050, Zosma5g00040, Zosma113g00280, Zosma122g00470, Zosma227g00010, Zosma132g00160, Zosma120g00030, Zosma214g00400, Zosma42g00860,
Zosma196g00410, Zosma10g00850, Zosma10g01150, Zosma34g01340, Zosma375g00200, Zosma21g00380, Zosma476g00020, Zosma425g00140, Zosma239g00270, Zosma25g01420, Zosma169g00470, Zosma54g00440, Zosma235g00130, Zosma181g00370, Zosma96g00590, Zosma339g00010, Zosma226g00070, Zosma28g00040, Zosma52g00550, Zosma65g00230, Zosma38g00320, Zosma218g00050, Zosma137g00160, Zosma5g00210, Zosma49g00330,
Zosma5g02150, Zosma65g00220, Zosma1g00450, Zosma4g01820, Zosma25g00870, Zosma75g00310, Zosma205g00120, Zosma10g00730, Zosma74g00550, Zosma68g00190, Zosma524g00030, Zosma74g01170, Zosma231g00210, Zosma124g00250, Zosma177g00360, Zosma474g00120, Zosma37g01260, Zosma287g00130, Zosma452g00110, Zosma82g00220, Zosma70g00420, Zosma15g01080, Zosma4g00500, Zosma50g00060, Zosma91g00810,
Zosma124g00290, Zosma37g00770, Zosma8g01130, Zosma23g00050, Zosma50g00430, Zosma270g00130, Zosma100g00100, Zosma281g00240, Zosma66g00160, Zosma342g00020, Zosma170g00020, Zosma31g01430, Zosma94g00170, Zosma69g00970, Zosma1g00110, Zosma36g00140, Zosma241g00090, Zosma6g01900, Zosma292g00110, Zosma135g00430, Zosma172g00130, Zosma83g00410, Zosma146g00330, Zosma356g00170, Zosma95g00200,
Zosma107g00470, Zosma69g00400, Zosma91g00700, Zosma117g00500, Zosma17g00510, Zosma108g00210, Zosma20g00510, Zosma28g00350, Zosma18g01000, Zosma207g00180, Zosma283g00100, Zosma96g00540, Zosma7g00620, Zosma129g00310, Zosma215g00300, Zosma24g00590, Zosma16g00850, Zosma2g02490, Zosma3g01920, Zosma279g00180, Zosma129g00300, Zosma93g00800, Zosma15g00360, Zosma3g01960, Zosma1g02990,
Zosma107g00100, Zosma93g00240, Zosma287g00090, Zosma132g00140, Zosma214g00060, Zosma351g00120, Zosma266g00020, Zosma82g00860, Zosma123g00230, Zosma44g01590, Zosma16g00380, Zosma6g00160, Zosma17g00190, Zosma153g00120, Zosma345g00020, Zosma65g00950, Zosma91g00560, Zosma204g00080, Zosma3g00130, Zosma146g00350, Zosma330g00080, Zosma20g00290, Zosma81g00590, Zosma42g00600, Zosma97g00270,
Zosma61g00090, Zosma425g00050, Zosma112g00120, Zosma29g01240, Zosma119g00190, Zosma169g00080, Zosma228g00070, Zosma72g00530, Zosma29g00960, Zosma27g00730, Zosma53g00230, Zosma6g01740, Zosma277g00060, Zosma192g00230, Zosma415g00130, Zosma16g01180, Zosma230g00030, Zosma88g00240, Zosma144g00220, Zosma99g00650, Zosma237g00290, Zosma58g00520, Zosma8g00300, Zosma288g00370, Zosma21g00460,
Zosma220g00020, Zosma45g00770, Zosma91g00080, Zosma5g01800, Zosma330g00010, Zosma50g00110, Zosma18g00110, Zosma45g00310, Zosma89g00310, Zosma25g01010, Zosma56g01180, Zosma81g00400, Zosma3g00540, Zosma122g00310, Zosma24g01130, Zosma112g00640, Zosma97g00750, Zosma185g00110, Zosma2g03340, Zosma19g00110, Zosma26g00660, Zosma4g01400, Zosma98g00180, Zosma14g01620, Zosma292g00220,
Zosma264g00200, Zosma5g02570, Zosma241g00430, Zosma31g00670, Zosma84g00280, Zosma223g00080, Zosma344g00050, Zosma87g00400, Zosma93g00620, Zosma97g00380, Zosma89g00520, Zosma43g00300, Zosma118g00220, Zosma187g00220, Zosma87g00910, Zosma160g00090, Zosma8g00460, Zosma39g00340, Zosma9g00880, Zosma112g00550, Zosma267g00280, Zosma114g01090, Zosma61g00070, Zosma179g00220, Zosma33g00790,
Zosma373g00270, Zosma176g00320, Zosma58g00460, Zosma2g01360, Zosma53g00510, Zosma150g00390, Zosma101g00860, Zosma18g00910, Zosma154g00440, Zosma16g01820, Zosma77g00450, Zosma16g01660, Zosma72g00800, Zosma86g00200, Zosma88g00020, Zosma1g01640, Zosma4g00100, Zosma111g00040, Zosma264g00330, Zosma159g00420, Zosma5g01910, Zosma37g01080, Zosma4g02170, Zosma29g00600, Zosma93g00980,
Zosma289g00100, Zosma76g00590, Zosma24g00580, Zosma33g00130, Zosma122g00290, Zosma169g00510, Zosma487g00040, Zosma129g00120, Zosma95g00490, Zosma38g01000, Zosma208g00170, Zosma112g00530, Zosma224g00370, Zosma303g00110, Zosma34g00200, Zosma37g00890, Zosma166g00370, Zosma35g00420, Zosma85g01110, Zosma132g00040, Zosma50g00190, Zosma145g00140, Zosma76g00330, Zosma83g00100, Zosma44g00620,
Zosma77g00780, Zosma92g00690, Zosma34g01030, Zosma10g00030, Zosma43g00060, Zosma63g00040, Zosma18g00160, Zosma45g00160, Zosma116g00080, Zosma137g00210, Zosma30g00160, Zosma40g00600, Zosma148g00130, Zosma5g03030, Zosma201g00060, Zosma71g00470, Zosma52g01390, Zosma87g00610, Zosma122g00530, Zosma24g01560, Zosma239g00100, Zosma192g00600, Zosma55g00170, Zosma89g00030, Zosma146g00460,
Zosma114g00030, Zosma121g00200, Zosma385g00080, Zosma1g02110, Zosma548g00060, Zosma175g00440, Zosma7g00060, Zosma182g00120, Zosma51g00030, Zosma361g00080, Zosma74g01250, Zosma56g00790, Zosma110g00330, Zosma28g00270, Zosma177g00290, Zosma185g00620, Zosma87g00680, Zosma46g00480, Zosma53g00490, Zosma172g00460, Zosma270g00210, Zosma2g03240, Zosma15g01320, Zosma4g00340, Zosma135g00470,
Zosma14g00680, Zosma8124g00010, Zosma6g00660, Zosma270g00030, Zosma548g00070, Zosma98g00090, Zosma31g01320, Zosma81g00510, Zosma44g01460, Zosma294g00130, Zosma16g00230, Zosma180g00120, Zosma59g00190, Zosma30g00180, Zosma65g00640, Zosma5g02250, Zosma29g00160, Zosma376g00070, Zosma5g00340, Zosma132g00150, Zosma6g01940, Zosma90g00240, Zosma5g02200, Zosma37g01270, Zosma82g00020,
Zosma4g00400, Zosma117g00680, Zosma2g01450, Zosma77g00490, Zosma43g00400, Zosma5g02160, Zosma292g00240, Zosma65g01050, Zosma119g00210, Zosma11g01250, Zosma59g00120, Zosma5g02610, Zosma15g01510, Zosma376g00170, Zosma213g00030, Zosma65g00300, Zosma42g00310, Zosma7g01460, Zosma7g00200, Zosma141g00250, Zosma15g01120, Zosma57g00420, Zosma74g01220, Zosma315g00020, Zosma228g00060,
Zosma81g01060, Zosma1g03510, Zosma19g00440, Zosma43g00480, Zosma75g00840, Zosma164g00220, Zosma9953g00010, Zosma203g00250, Zosma4g01150, Zosma33g00490, Zosma288g00270, Zosma68g00840, Zosma7g00360, Zosma15g00850, Zosma106g00330, Zosma381g00070, Zosma107g00450, Zosma12g00510, Zosma84g00470, Zosma148g00190, Zosma9g01690, Zosma177g00390, Zosma125g00460, Zosma314g00090, Zosma310g00170,
Zosma5g02380, Zosma43g00630, Zosma9g01050, Zosma110g00360, Zosma33g00610, Zosma388g00040, Zosma122g00870, Zosma34g00950, Zosma1g03760, Zosma74g01020, Zosma386g00040, Zosma251g00080, Zosma74g01110, Zosma9g00110, Zosma50g00840, Zosma243g00170, Zosma202g00180, Zosma54g00150, Zosma206g00030, Zosma31g01340, Zosma1g03310, Zosma70g00240, Zosma81g00090, Zosma146g00670, Zosma113g00470,
Zosma195g00220, Zosma125g00160, Zosma39g00270, Zosma81g00320, Zosma26g00480, Zosma63g00270, Zosma81g00390, Zosma55g00540, Zosma71g00170, Zosma107g00870, Zosma87g00930, Zosma37g00470, Zosma107g00160, Zosma97g00800, Zosma89g01020, Zosma103g00720, Zosma196g00470, Zosma116g00800, Zosma34g00700, Zosma5g01940, Zosma153g00160, Zosma324g00190, Zosma45g00650, Zosma7g00960, Zosma52g01130,
Zosma62g00320, Zosma117g00810, Zosma68g00380, Zosma534g00020, Zosma1g02670, Zosma234g00180, Zosma28g01090, Zosma64g00340, Zosma93g00040, Zosma35g00820, Zosma69g00410, Zosma27g01020, Zosma16g00400, Zosma183g00300, Zosma13g00870, Zosma1g02280, Zosma409g00130, Zosma1077g00030, Zosma342g00140, Zosma147g00220, Zosma72g00460, Zosma24g00320, Zosma9g00340, Zosma10g00560, Zosma82g00960,
Zosma1g02030, Zosma38g00660, Zosma3g00820, Zosma5g00760, Zosma7g01380, Zosma189g00060, Zosma135g00240, Zosma108g00250, Zosma107g00480, Zosma605g00040, Zosma30g00500, Zosma289g00410, Zosma81g00940, Zosma91g00900, Zosma143g00060, Zosma38g00890, Zosma378g00050, Zosma188g00150, Zosma313g00020, Zosma1g02480, Zosma287g00170, Zosma55g00740, Zosma123g00070, Zosma99g00130, Zosma27g00190,
Zosma58g00450, Zosma203g00030, Zosma182g00280, Zosma155g00300, Zosma408g00170, Zosma127g00120, Zosma17g00640, Zosma77g00830, Zosma29g01050, Zosma8g01310, Zosma69g00030, Zosma5g01550, Zosma58g00980, Zosma2g01220, Zosma23g00930, Zosma86g00520, Zosma489g00020, Zosma146g00170, Zosma340g00210, Zosma85g00230, Zosma81g00350, Zosma30g00880, Zosma12192g00010, Zosma397g00040, Zosma248g00470,
Zosma100g00110, Zosma235g00040, Zosma82g00700, Zosma34g01050, Zosma58g00090, Zosma103g00840, Zosma21g00840, Zosma4g00010, Zosma111g00050, Zosma115g00310, Zosma56g01140, Zosma241g00190, Zosma69g00160, Zosma26g00820, Zosma9g01220, Zosma27g00350, Zosma10g01360, Zosma36g00150, Zosma13g01160, Zosma361g00180, Zosma63g00660, Zosma28g00260, Zosma67g00400, Zosma18g00230, Zosma186g00090

Regulon: Zosma141g00210 targets
